Peptidoglycan recycling in Xenorhabdus eapokensis

Class: Cell wall biogenesis. Proteins placed by automatic annotation (unreviewed entries).

Member: anhydro-N-acetylmuramic acid kinase (EC 2.7.1.170). Genes: anmK (Xedl_00295, A0A1Q5U001)
  1,6-anhydro-N-acetyl-beta-muramate + ATP + H2O = N-acetyl-D-muramate 6-phosphate + ADP + H(+) [RHEA:24952]
Member: N-acetylmuramic acid 6-phosphate etherase (EC 4.2.1.126). Genes: murQ (Xedl_02169, A0A1Q5TR96)
  N-acetyl-D-muramate 6-phosphate + H2O = N-acetyl-D-glucosamine 6-phosphate + (R)-lactate [RHEA:26410]
Member: UDP-N-acetylmuramate L-alanyl-gamma-D-glutamyl-meso-2,6-diaminoheptanedioate ligase (EC 6.3.2.45). Genes: mpl (Xedl_00945, A0A1Q5TWL0)
  UDP-N-acetyl-alpha-D-muramate + L-alanyl-gamma-D-glutamyl-meso-2,6-diaminopimelate + ATP = UDP-N-acetyl-alpha-D-muramoyl-L-alanyl-gamma-D-glutamyl-meso-2,6-diaminopimelate + ADP + phosphate + H(+) [RHEA:29563]
Other members. Genes: nagZ (Xedl_00122, A0A1Q5TZK0)
